Organism: Aythya fuligula. Proteins placed by automatic annotation (unreviewed entries).

Sub-pathway: phosphatidylethanolamine from CDP-diacylglycerol
Step 2 of 2: phosphatidylserine decarboxylase (EC 4.1.1.65). Genes: PISD (A0A6J3DTK7)
  a 1,2-diacyl-sn-glycero-3-phospho-L-serine + H(+) = a 1,2-diacyl-sn-glycero-3-phosphoethanolamine + CO2 [RHEA:20828]

Not placed at a step:
Other members. Genes: PCYT2 (A0A6J3DW11)

Pathway: phosphatidylethanolamine biosynthesis (phospholipid metabolism) in Aythya fuligula.
